# O-Antigen nucleotide sugar biosynthesis - Neopusillimonas aromaticivorans
KEGG pathway narm00541
Organism: Neopusillimonas aromaticivorans (Prokaryotes > Bacteria > Betaproteobacteria > Neopusillimonas)
Derived from the reference map by orthology, which does not show that the pathway is active here.
Only part of this genome's gene assignments is listed here.
Class: Metabolism > Glycan biosynthesis and metabolism

[UDP-GalNAcA biosynthesis, UDP-GlcNAc => UDP-GalNAcA (module M01036, complete in this genome)]
1) UDP-N-acetyl-alpha-D-glucosamine => UDP-N-acetyl-2-amino-2-deoxy-D-glucuronate. UDP-N-acetyl-alpha-D-glucosamine + 2 NAD+ + H2O <=> UDP-N-acetyl-2-amino-2-deoxy-D-glucuronate + 2 NADH + 2 H+ (R00421, EC 1.1.1.136). Catalysed by UDP-N-acetyl-D-glucosamine/UDP-N-acetyl-D-galactosamine dehydrogenase: tviB (N7E01_03825).
2) UDP-N-acetyl-2-amino-2-deoxy-D-glucuronate <=> UDP-N-acetyl-D-galactosaminuronic acid (R08706, EC 5.1.3.45). Catalysed by UDP-N-acetylglucosamine/UDP-N-acetyl-alpha-D-glucosaminouronate 4-epimerase: N7E01_03820.
3) From the substrate of step 1: UDP-N-acetyl-alpha-D-glucosamine <=> UDP-N-acetyl-D-galactosamine (R00418, EC 5.1.3.7). Catalysed by UDP-N-acetylglucosamine/UDP-N-acetyl-alpha-D-glucosaminouronate 4-epimerase: N7E01_03820.
4) UDP-N-acetyl-D-galactosamine => UDP-N-acetyl-D-galactosaminuronic acid. UDP-N-acetyl-D-galactosamine + 2 NAD+ + H2O <=> UDP-N-acetyl-D-galactosaminuronic acid + 2 NADH + 2 H+ (R06894, EC 1.1.1.-). Catalysed by UDP-N-acetyl-D-glucosamine/UDP-N-acetyl-D-galactosamine dehydrogenase: tviB.

[ADP-LDmanHep biosynthesis, sedoheptulose-7P => ADP-LDmanHep (module M00064, partly present)]
1) Sedoheptulose 7-phosphate <=> D-glycero-beta-D-manno-Heptose 7-phosphate (R05645, EC 5.3.1.28). Catalysed by D-sedoheptulose 7-phosphate isomerase: N7E01_10820.
2) D-glycero-beta-D-manno-Heptose 7-phosphate => D-glycero-beta-D-manno-Heptose 1,7-bisphosphate. ATP + D-glycero-beta-D-manno-Heptose 7-phosphate <=> ADP + D-glycero-beta-D-manno-Heptose 1,7-bisphosphate (R05646, EC 2.7.1.167). Catalysed by D-glycero-beta-D-manno-heptose-7-phosphate kinase: rfaE1 (N7E01_15490).
3) D-glycero-beta-D-manno-Heptose 1,7-bisphosphate => D-glycero-beta-D-manno-Heptose 1-phosphate. D-glycero-beta-D-manno-Heptose 1,7-bisphosphate + H2O <=> D-glycero-beta-D-manno-Heptose 1-phosphate + Orthophosphate (R05647, EC 3.1.3.82). Catalysed by D-glycero-D-manno-heptose 1,7-bisphosphate phosphatase: gmhB (N7E01_03040).
4) D-glycero-beta-D-manno-Heptose 1-phosphate => ADP-D-glycero-beta-D-manno-heptose. Reaction R05644.
5) ADP-D-glycero-beta-D-manno-heptose <=> ADP-L-glycero-beta-D-manno-heptose (R05176, EC 5.1.3.20). Catalysed by ADP-L-glycero-D-manno-heptose 6-epimerase: rfaD (N7E01_15495).

[CMP-KDO biosynthesis, ribulose-5P => CMP-KDO (module M00063, partly present)]
1) D-Ribulose 5-phosphate <=> D-Arabinose 5-phosphate. Reaction R01530.
2) D-Arabinose 5-phosphate => 3-Deoxy-D-manno-octulosonate 8-phosphate. 3-Deoxy-D-manno-octulosonate 8-phosphate + Orthophosphate <=> Phosphoenolpyruvate + D-Arabinose 5-phosphate + H2O (R03254, EC 2.5.1.55). Catalysed by 2-dehydro-3-deoxyphosphooctonate aldolase (KDO 8-P synthase): kdsA (N7E01_13810).
3) 3-Deoxy-D-manno-octulosonate 8-phosphate => 3-Deoxy-D-manno-octulosonate. Reaction R03350.
4) 3-Deoxy-D-manno-octulosonate => CMP-3-deoxy-D-manno-octulosonate. CTP + 3-Deoxy-D-manno-octulosonate <=> Diphosphate + CMP-3-deoxy-D-manno-octulosonate (R03351, EC 2.7.7.38). Catalysed by 3-deoxy-manno-octulosonate cytidylyltransferase (CMP-KDO synthetase): kdsB (N7E01_16235).

[GDP-DDmanHep biosynthesis, sedoheptulose-7P => GDP-DDmanHep (module M01028, partly present)]
1) Sedoheptulose 7-phosphate <=> D-glycero-alpha-D-manno-Heptose 7-phosphate (R09769, EC 5.3.1.28). Catalysed by D-sedoheptulose 7-phosphate isomerase: N7E01_10820.
2) D-glycero-alpha-D-manno-Heptose 7-phosphate => D-glycero-alpha-D-manno-Heptose 1,7-bisphosphate. Reaction R09770.
3) D-glycero-alpha-D-manno-Heptose 1,7-bisphosphate => D-glycero-alpha-D-manno-Heptose 1-phosphate. D-glycero-alpha-D-manno-Heptose 1,7-bisphosphate + H2O <=> D-glycero-alpha-D-manno-Heptose 1-phosphate + Orthophosphate (R09771, EC 3.1.3.83). Catalysed by D-glycero-D-manno-heptose 1,7-bisphosphate phosphatase: gmhB.
4) D-glycero-alpha-D-manno-Heptose 1-phosphate => GDP-D-glycero-alpha-D-manno-heptose. Reaction R09772.

[Further reactions]
* D-Glucose 1-phosphate => dTDP-glucose. dTTP + D-Glucose 1-phosphate <=> Diphosphate + dTDP-glucose (R02328, EC 2.7.7.24). Catalysed by glucose-1-phosphate thymidylyltransferase: rfbA (N7E01_07570).
* dTDP-4-dehydro-beta-L-rhamnose => dTDP-L-rhamnose. dTDP-L-rhamnose + NADP+ <=> dTDP-4-dehydro-beta-L-rhamnose + NADPH + H+ (R02777, EC 1.1.1.133). Catalysed by dTDP-4-dehydrorhamnose reductase: rfbD (N7E01_07575).
* GDP-mannose => GDP-4-dehydro-6-deoxy-D-mannose. GDP-mannose <=> GDP-4-dehydro-6-deoxy-D-mannose + H2O (R00888, EC 4.2.1.47). Catalysed by GDPmannose 4,6-dehydratase: gmd (N7E01_07560).
* D-Mannose 1-phosphate <=> GDP-mannose. GTP + D-Mannose 1-phosphate <=> Diphosphate + GDP-mannose (R00885, EC 2.7.7.13). Catalysed by mannose-1-phosphate guanylyltransferase / mannose-6-phosphate isomerase: N7E01_04575.
* D-Glucose 1-phosphate <=> UDP-glucose. UTP + D-Glucose 1-phosphate <=> Diphosphate + UDP-glucose (R00289, EC 2.7.7.9). Catalysed by UTP--glucose-1-phosphate uridylyltransferase: galU (N7E01_10330).
* N-Acetyl-alpha-D-glucosamine 1-phosphate => UDP-N-acetyl-alpha-D-glucosamine. UTP + N-Acetyl-alpha-D-glucosamine 1-phosphate <=> Diphosphate + UDP-N-acetyl-alpha-D-glucosamine (R00416, EC 2.7.7.23). Catalysed by bifunctional UDP-N-acetylglucosamine pyrophosphorylase / glucosamine-1-phosphate N-acetyltransferase: glmU (N7E01_06785).

[Modules complete in this genome]
* UDP-GalNAcA biosynthesis, UDP-GlcNAc => UDP-GalNAcA (M01036)
* GDP-6-deoxy-Tal biosynthesis, GDP-Man => GDP-6-deoxy-Tal (M01019)
